S-adenosyl-L-methionine biosynthesis in Deinococcus psychrotolerans

Class: Amino-acid biosynthesis. Proteins placed by automatic annotation (unreviewed entries).

Sub-pathway: S-adenosyl-L-methionine from L-methionine
Step 1 of 1: methionine adenosyltransferase (EC 2.5.1.6). Genes: metK (EHF33_07470, A0A3G8YCF5)
  L-methionine + ATP + H2O = S-adenosyl-L-methionine + phosphate + diphosphate [RHEA:21080]
